bZIP1 targets
Solanum lycopersicum, PlantRegMap

Transcription factor gene: Solyc01g079480.2
Product: bZIP transcription factor6
Method: promoter motif matches that lie in conserved elements or pass the FunTFBS conservation filter

Targets with a functional binding site (FunTFBS) (91):
Solyc05g007880.2, Solyc03g119720.2, Solyc02g091930.2, Solyc04g077600.2, Solyc06g071480.2, Solyc01g106280.2, Solyc07g007960.2, Solyc02g093680.2, Solyc04g076020.2, Solyc01g104530.2, Solyc01g087560.2, Solyc06g005010.1, Solyc02g081340.2, 4CL, Solyc02g091660.2, ARG1, Solyc02g085150.2, Solyc04g005820.2, Solyc08g061230.2, Solyc09g008110.1, Solyc09g057680.2, Solyc11g072840.1, Solyc01g101250.2, Solyc01g090230.2, Solyc11g011560.1,
Solyc05g009420.1, XTH16, Solyc08g021890.2, Solyc02g023990.2, Solyc08g078160.2, Solyc03g114640.2, Solyc01g090940.2, Solyc01g006140.2, Solyc07g008880.2, FKBP15-2, Solyc09g005120.2, Solyc12g094580.1, Solyc05g051290.2, CHRD, Solyc04g082590.2, Solyc04g071120.2, Solyc12g038400.1, Solyc06g009630.1, Solyc01g108030.2, Solyc08g068410.1, Solyc03g115940.2, Solyc12g098850.1, Solyc10g050220.1, Solyc01g105410.2, Solyc00g007190.2,
Solyc06g074820.2, Solyc03g111640.2, Solyc02g077480.1, Solyc09g097910.2, Solyc10g078750.1, Solyc08g065840.2, Solyc02g080630.2, Solyc05g056400.2, LOG6, Solyc03g114160.1, Solyc01g106470.2, Solyc03g034080.2, Solyc04g054890.2, VPE5, Solyc01g094040.2, Solyc04g007660.1, ERF-D4, Solyc02g067370.2, Solyc03g118020.2, Solyc03g082920.2, CAB9, Solyc08g083080.2, Solyc03g121970.1, Solyc04g079990.2, GH3-4,
SAR2, Solyc04g011390.1, Solyc06g068690.2, Solyc11g073190.1, Solyc10g008910.1, SSR1, Solyc07g051960.1, Solyc02g089990.1, Solyc04g005830.2, Solyc03g111630.2, Solyc10g050960.1, Solyc09g065630.2, Solyc12g099610.1, Solyc06g005710.2, Solyc02g077770.2, Solyc01g005640.2

Targets with a motif in a conserved element (138):
ACS3 Dof22 DXS ERF-C9 GH3.2 JA2 MLO POR2 Rab1A Solyc00g014850.1 Solyc00g093000.1 Solyc01g007100.2 Solyc01g060050.1 Solyc01g079880.2 Solyc01g088650.2 Solyc01g100380.2 Solyc01g100610.2 Solyc01g107460.2 Solyc01g108100.2 Solyc01g109060.2 Solyc01g110150.2 Solyc01g110190.2 Solyc01g110380.2 Solyc01g110390.2 Solyc01g111020.2
Solyc01g111630.2 Solyc02g062760.2 Solyc02g065160.1 Solyc02g078380.2 Solyc02g082570.1 Solyc02g082700.2 Solyc02g085590.2 Solyc02g086300.2 Solyc02g086940.2 Solyc02g089250.2 Solyc02g093110.2 Solyc02g094390.2 Solyc03g006410.2 Solyc03g032130.2 Solyc03g051770.2 Solyc03g082760.1 Solyc03g082890.2 Solyc03g097560.2 Solyc03g098320.2 Solyc03g111100.1 Solyc03g112360.1 Solyc03g112950.2 Solyc03g116530.2 Solyc03g116750.2 Solyc03g117680.2
Solyc03g117820.1 Solyc03g118460.1 Solyc03g118670.2 Solyc03g119450.2 Solyc04g007290.2 Solyc04g007500.1 Solyc04g011610.1 Solyc04g014960.2 Solyc04g051330.1 Solyc04g054190.2 Solyc04g077920.2 Solyc04g078150.2 Solyc04g080240.2 Solyc04g081570.2 Solyc04g081740.2 Solyc04g081890.1 Solyc05g005310.1 Solyc05g006050.2 Solyc05g007590.2 Solyc05g007600.1 Solyc05g009150.2 Solyc05g010670.2 Solyc05g014680.1 Solyc05g014690.1 Solyc05g025590.2
Solyc05g052420.1 Solyc05g052630.2 Solyc05g052950.2 Solyc05g053100.2 Solyc05g054780.1 Solyc06g008510.2 Solyc06g036040.1 Solyc06g050760.1 Solyc06g060930.1 Solyc06g062710.1 Solyc06g062720.1 Solyc06g071720.1 Solyc06g072050.2 Solyc06g073090.2 Solyc06g082430.1 Solyc06g084130.2 Solyc07g006630.2 Solyc07g007110.2 Solyc07g040980.2 Solyc07g049450.2 Solyc07g053140.2 Solyc07g065780.1 Solyc08g005460.2 Solyc08g006930.2 Solyc08g007840.1
Solyc08g008550.2 Solyc08g068050.2 Solyc08g068330.2 Solyc08g074510.1 Solyc08g080940.2 Solyc08g081110.2 Solyc08g083040.2 Solyc09g010370.2 Solyc09g011160.2 Solyc09g014450.2 Solyc09g015190.1 Solyc09g065540.2 Solyc09g074360.2 Solyc09g076050.2 Solyc09g082150.1 Solyc09g090380.1 Solyc10g005460.2 Solyc10g055450.1 Solyc10g078300.1 Solyc10g081040.1 Solyc10g081900.1 Solyc10g084820.1 Solyc11g005040.1 Solyc11g005660.1 Solyc11g009090.1
Solyc11g010170.1 Solyc11g012280.1 Solyc11g062220.1 Solyc11g065950.1 Solyc11g066310.1 Solyc11g072850.1 Solyc12g005660.1 Solyc12g006580.1 Solyc12g010520.1 Solyc12g010770.1 Solyc12g097040.1 Solyc12g098260.1 Solyc12g098300.1
